Glyoxylate and dicarboxylate metabolism in Bacillus timonensis 10403023
Subsystem of AGORA2 Bacillus timonensis 10403023, a genome-scale metabolic model of Bacillus timonensis 10403023, version 2.01. It holds 10 reactions and 12 genes.

1. Formate Dehydrogenase, EC 1.2.1.2
   Formate + NAD+ -> CO2 + NADH  (cytosol)
   Genes: g.23344.CDS.871 or g.23344.CDS.2340 or g.23344.CDS.827

2. Glyoxylate synthase, reversible, EC 2.3.3.9
   CoA + H+ + L-malate <-> Acetyl-CoA + glyoxylate + H2O  (cytosol)
   Genes: g.23344.CDS.1308

3. Glyoxylate Oxidase
   glyoxylate + H2O + NAD+ -> 2 H+ + NADH + oxalate(2-)  (cytosol)
   Genes: g.23344.CDS.1916 or g.23344.CDS.1434 or g.23344.CDS.226 or g.23344.CDS.1352

4. Glycolate dehydrogenase (NAD), EC 1.1.1.26
   glyoxylate + H+ + NADH -> glycolate + NAD+  (cytosol)
   Genes: ((g.23344.CDS.3186 or g.23344.CDS.1769) and (g.23344.CDS.3186 or g.23344.CDS.1769)) or (g.23344.CDS.3186 or g.23344.CDS.1769)

5. Glycolate oxidase, EC 1.1.3.15
   glycolate + Ubiquinone-8 -> glyoxylate + Ubiquinol-8  (cytosol)
   Genes: unknown gene and g.23344.CDS.1623 and unknown gene

6. Glycolate Dehydrogenase (NADP), EC 1.1.1.79
   glyoxylate + H+ + NADPH -> glycolate + NADP+  (cytosol)
   Genes: (g.23344.CDS.1769 or g.23344.CDS.3186) and (g.23344.CDS.1769 or g.23344.CDS.3186)

7. Glycolate oxidase, EC 1.1.3.15
   glycolate + Menaquinone 8 -> glyoxylate + Menaquinol 8  (cytosol)
   Genes: g.23344.CDS.1623 and unknown genes

8. Glycolate oxidase, EC 1.1.3.15
   2-Demethylmenaquinone 8 + glycolate -> 2-Demethylmenaquinol 8 + glyoxylate  (cytosol)
   Genes: unknown gene and g.23344.CDS.1623 and unknown gene

9. tartronate semialdehyde reductase irreversible
   2-Hydroxy-3-oxopropanoate + H+ + NADH -> D-glycerate + NAD+  (cytosol)
   Genes: g.23344.CDS.404 or g.23344.CDS.404

10. tartronate semialdehyde reductase, NADP, EC 1.1.1.60
   2-Hydroxy-3-oxopropanoate + H+ + NADPH <-> D-glycerate + NADP+  (cytosol)
   Genes: g.23344.CDS.404 or g.23344.CDS.404